A KEGG organism pathway
Organism: Aquila chrysaetos chrysaetos (golden eagle) (Eukaryotes > Animals > Birds > Accipitriformes)
Derived from the reference map by orthology, which does not show that the pathway is active here.

## Genes
- AAAS (115350867): aladin isoform X1 [K14320]
- NUP42 (115339716): nucleoporin NUP42 [K14321]
- GLE1 (115335287): nucleoporin GLE1 [K18723]
- 115342838: ATP-dependent RNA helicase DDX19B isoform X1 [K18655; EC 5.6.2.7]
- RAE1 (115339017): mRNA export factor isoform X1 [K14298]
- NUP98 (115353298): nuclear pore complex protein Nup98-Nup96 isoform X1 [K14297]
- NUP214 (115335265): nuclear pore complex protein Nup214 isoform X1 [K14317]
- NUP88 (115347483): nuclear pore complex protein Nup88 [K14318]
- 115334574: E3 SUMO-protein ligase RanBP2-like isoform X1 [K12172; EC 2.3.2.-]
- RANGAP1 (115352295): ran GTPase-activating protein 1 [K14319]
- UBE2I (115335532): SUMO-conjugating enzyme UBC9 isoform X2 [K10577]
- SUMO2 (115341015): small ubiquitin-related modifier 2 [K12160]
- SUMO1 (115343142): small ubiquitin-related modifier 1 isoform X1 [K12160]
- 115346992: small ubiquitin-related modifier 3 [K12160]
- NUP160 (115351557): nuclear pore complex protein Nup160 [K14303]
- NUP85 (115340976): nuclear pore complex protein Nup85 isoform X1 [K14304]
- SEC13 (115333287): protein SEC13 homolog [K14004]
- NUP107 (115336276): nuclear pore complex protein Nup107 isoform X1 [K14301]
- NUP133 (115349736): nuclear pore complex protein Nup133 isoform X1 [K14300]
- NUP43 (115345046): nucleoporin Nup43 [K14305]
- NUP37 (115352677): nucleoporin Nup37 [K14302]
- AHCTF1 (115349844): protein ELYS isoform X1 [K25129]
- 115333613: LOW QUALITY PROTEIN: nuclear pore glycoprotein p62-like [K14306]
- 115333614: nuclear pore glycoprotein p62-like isoform X1 [K14306]
- NUP58 (115353360): nucleoporin p58/p45 isoform X1 [K14307]
- NUP54 (115344452): nucleoporin p54 isoform X1 [K14308]
- NUP205 (115336264): nuclear pore complex protein Nup205 [K14310]
- NUP188 (115334786): nucleoporin NUP188 isoform X2 [K14311]
- NUP155 (115336456): nuclear pore complex protein Nup155 isoform X1 [K14312]
- NUP93 (115346027): nuclear pore complex protein Nup93 isoform X1 [K14309]
- NUP35 (115342779): nucleoporin NUP35 isoform X1 [K14313]
- NDC1 (115349166): nucleoporin NDC1 isoform X1 [K14315]
- NUP210 (115353691): nuclear pore membrane glycoprotein 210 isoform X1 [K14314]
- POM121 (115347792): nuclear envelope pore membrane protein POM 121 [K14316]
- TMEM33 (115341376): transmembrane protein 33 [K20724]
- TPR (115348712): nucleoprotein TPR isoform X1 [K09291]
- NUP50 (115352292): nuclear pore complex protein Nup50 isoform X1 [K14295]
- NUP153 (115352909): nuclear pore complex protein Nup153 isoform X1 [K14296]
- SENP2 (115347526): sentrin-specific protease 2 isoform X1 [K03345; EC 3.4.22.68]
- KPNA1 (115343754): importin subunit alpha-5 [K23940]
- KPNA7 (115335689): importin subunit alpha-8 [K15043]
- KPNA2 (115341438): importin subunit alpha-1 isoform X1 [K15043]
- KPNA4 (115347074): importin subunit alpha-3 isoform X1 [K23583]
- KPNA3 (115350660): importin subunit alpha-4 isoform X1 [K23583]
- KPNA5 (115348063): importin subunit alpha-6 isoform X1 [K15042]
- KPNA6 (115351748): importin subunit alpha-7 isoform X3 [K15042]
- KPNB1 (115344586): importin subunit beta-1 isoform X1 [K14293]
- TNPO1 (115336491): transportin-1 isoform X1 [K18752]
- 121232944: LOW QUALITY PROTEIN: transportin-1-like [K18752]
- TNPO2 (115337957): transportin-2 [K18727]
- TNPO3 (115341523): transportin-3 isoform X1 [K15436]
- IPO5 (115350642): importin-5 [K20222]
- IPO7 (115351695): importin-7 [K20223]
- IPO8 (115352717): importin-8 isoform X1 [K18755]
- IPO9 (115335061): importin-9 isoform X1 [K20224]
- IPO11 (115336726): importin-11 [K25201]
- 121232868: importin-11-like isoform X1 [K25201]
- IPO13 (115349428): importin-13 isoform X1 [K25202]
- SNUPN (115341866): snurportin-1 isoform X1 [K13151]
- XPO1 (115344702): exportin-1 isoform X1 [K14290]
- CSE1L (115339342): exportin-2 isoform X2 [K18423]
- XPOT (115336127): exportin-T [K14288]
- XPO4 (115353411): exportin-4 isoform X1 [K25203]
- XPO5 (115350312): exportin-5 isoform X6 [K14289]
- XPO6 (115335683): exportin-6 isoform X4 [K25204]
- XPO7 (115349937): exportin-7 isoform X1 [K18460]
- RANBP17 (115334121): ran-binding protein 17 isoform X1 [K24115]
- RAN (115345463): GTP-binding nuclear protein Ran [K07936]
- EEF1A2 (115339327): elongation factor 1-alpha 2 [K03231]
- EEF1A1 (115350805): elongation factor 1-alpha 1 [K03231]
- PHAX (115336779): phosphorylated adapter RNA export protein [K14291]
- NCBP1 (115336917): nuclear cap-binding protein subunit 1 [K12882]
- 121232948: nuclear cap-binding protein subunit 1-like isoform X1 [K12882]
- 115333855: nuclear cap-binding protein subunit 2 [K12883]
- NCBP2 (115346847): nuclear cap-binding protein subunit 2 [K12883]
- NMD3 (115346993): 60S ribosomal export protein NMD3 [K07562]
- RBM8A (115346344): RNA-binding protein 8A [K12876]
- MAGOH (115348949): protein mago nashi homolog [K12877]
- CASC3 (115344915): protein CASC3 [K14323]
- EIF4A3 (115349048): eukaryotic initiation factor 4A-III [K13025; EC 5.6.2.7]
- SAP18 (115353452): histone deacetylase complex subunit SAP18 [K14324]
- RNPS1 (115335900): RNA-binding protein with serine-rich domain 1 isoform X1 [K14325]
- PNN (115336819): pinin [K13114]
- ALYREF (115341986): THO complex subunit 4 [K12881]
- UPF1 (115349572): regulator of nonsense transcripts 1 isoform X1 [K14326; EC 5.6.2.5, 5.6.2.3]
- UPF2 (115341431): regulator of nonsense transcripts 2 [K14327]
- UPF3B (115333803): regulator of nonsense transcripts 3B isoform X1 [K14328]
- UPF3A (115334506): regulator of nonsense transcripts 3A isoform X1 [K14328]
- NXF1 (115338460): nuclear RNA export factor 1 [K14284]
- NXT2 (115333731): NTF2-related export protein 2 isoform X2 [K14285]
- SRRM1 (115352189): serine/arginine repetitive matrix protein 1 isoform X1 [K13171]
- PYM1 (115350887): partner of Y14 and mago [K14294]
- THOC1 (115340090): THO complex subunit 1 isoform X2 [K12878]
- THOC2 (115333586): THO complex subunit 2 isoform X1 [K12879]
- THOC5 (115345389): THO complex subunit 5 homolog [K13174]
- THOC7 (115353792): THO complex subunit 7 homolog isoform X1 [K13176]
- THOC3 (115334033): THO complex subunit 3 [K12880]

Name of this pathway: Nucleocytoplasmic transport - Aquila chrysaetos chrysaetos (golden eagle)
KEGG pathway achc03013
Class: Genetic Information Processing > Translation
